Terpenoid backbone biosynthesis in Klebsiella quasipneumoniae
Subsystem of Klebsiella_quasipneumoniae_IIIF3SW_P1 (RamanLab/Metabolic-Modelling-of-the-ISS-Microbiome), a genome-scale metabolic model of Klebsiella quasipneumoniae. It holds 4 reactions.
The model file names no subsystems; reactions are grouped by the subsystem or pathway that their identifiers have in BiGG, VMH, KEGG or MetaCyc, so a group may be only a fragment of its pathway.

1. Geranyl-diphosphate:isopentenyl-diphosphate geranyltrans-transferase, EC 2.5.1.10
   PPi + Farnesyldiphosphate + H+ -> Geranyldiphosphate + Isopentenyldiphosphate  (cytosol)

2. Undecaprenyl diphosphate synthase, EC 2.5.1.31
   Farnesyldiphosphate + 8 Isopentenyldiphosphate -> Bactoprenyl diphosphate + 8 PPi + 8 H+  (cytosol)

3. Dimethylallyl-diphosphate:isopentenyl-diphosphate, EC 2.5.1.1
   Geranyldiphosphate + H+ + PPi -> DMAPP + Isopentenyldiphosphate  (cytosol)

4. Isopentenyl-diphosphate delta3-delta2-isomerase, EC 5.3.3.2
   DMAPP -> Isopentenyldiphosphate  (cytosol)